Transport, Outer Membrane in Haloactinobacterium album DSM 21368
Subsystem of EMBL GEMs Haloactinobacterium album DSM 21368, a genome-scale metabolic model of Haloactinobacterium album DSM 21368. It holds 16 reactions and 2 genes.
The model file names no subsystems; reactions are grouped by the subsystem or pathway that their identifiers have in BiGG, VMH, KEGG or MetaCyc, so a group may be only a fragment of its pathway.

reaction | equation | compartment | EC | gene rule | PMID
4HBALDtex: 4-hydroxybenzaldehyde transport via diffusion (extracellular to periplasm) | 4-Hydroxybenzaldehyde [extracellular space] <=> 4-Hydroxybenzaldehyde [periplasm] | several | - | WP_089773609.1 | -
4HBZtex: 4-Hydroxybenzoate transport (extracellular) | 4-Hydroxybenzoate [extracellular space] <=> 4-Hydroxybenzoate [periplasm] | several | - | WP_089773609.1 | -
ASO4tex: Arsenate transporter (extracellular to periplasm) | Arsenate [extracellular space] <=> Arsenate [periplasm] | several | - | WP_089773609.1 | -
BZALtex: Benzaldehyde transport via diffusion (Extra-organism to periplasm) | Benzaldehyde [periplasm] <=> Benzaldehyde [extracellular space] | several | - | WP_089773609.1 | -
BZtex: Benzoate transport via diffusion (extracellular to periplasm) | Benzoate [extracellular space] <=> Benzoate [periplasm] | several | - | WP_089773609.1 | -
CHOLS_ex: CHOLS LPAREN ex RPAREN | Choline sulfate [extracellular space] <=> Choline sulfate [periplasm] | several | - | - | -
DADNtex: Deoxyadenosine transport via diffusion (extracellular to periplasm) | Deoxyadenosine [extracellular space] <=> Deoxyadenosine [periplasm] | several | - | - | -
DCYTtex: Deoxycytidine transport via diffusion (extracellular to periplasm) | Deoxycytidine [extracellular space] <=> Deoxycytidine [periplasm] | several | - | - | -
GUAtex: Guanine transport via diffusion (extracellular to periplasm) | Guanine [extracellular space] <=> Guanine [periplasm] | several | - | WP_089773609.1 | -
HPAtex: 4-hydroxyphenylacetate transport via diffusion (extracellular to periplasm) | 4-Hydroxyphenylacetate [extracellular space] <=> 4-Hydroxyphenylacetate [periplasm] | several | - | WP_089772538.1 | -
IBTtex: Isobutyrate transport via diffusion (extracellular to periplasm) | Isobutyrate [extracellular space] <=> Isobutyrate [periplasm] | several | - | WP_089773609.1 | -
INStex: Inosine transport via diffusion (extracellular to periplasm) | Inosine [extracellular space] <=> Inosine [periplasm] | several | - | - | -
OXFOtex: Oxalate:Formate antiporter (extracellular to periplasm) | Oxalate [extracellular space] <=> Oxalate [periplasm] | several | - | WP_089773609.1 | -
PHEMEtiex: Protoheme transport irreversible out via diffusion (periplasm to extracellular) | Protoheme [periplasm] => Protoheme [extracellular space] | several | - | - | -
SALCHS4FEtonex: Salmochelin S4 Fe III transport via ton system extracellular | H+ [periplasm] + Salmochelin-S4-Fe-III [extracellular space] => H+ [cytosol] + Salmochelin-S4-Fe-III [periplasm] | several | - | - | -
TOLtex: Toluene  outer membrane porin transport | Toluene [extracellular space] <=> Toluene [periplasm] | several | - | WP_089773609.1 | -

Genes: WP_089773609.1, WP_089772538.1